Gut microbiome atlas model msp_0746: Pyruvate metabolism
Organism: unclassified Prevotella (metagenomic species pangenome msp_0746)
13 reactions.
The model file names no subsystems; reactions are grouped by the subsystem or pathway that their identifiers have in BiGG, VMH, KEGG or MetaCyc, so a group may be only a fragment of its pathway.

1. (S)-Malate:NADP+ oxidoreductase(oxaloacetate-decarboxylating) (rxn00159), EC 1.1.1.38, 1.1.1.39, 1.1.1.40, 4.1.1.3
   NAD + L-Malate ⇌ NADH + CO2 + Pyruvate  (cytosol)

2. ATP:pyruvate,water phosphotransferase (rxn00147), EC 2.7.9.2
   H2O + ATP + Pyruvate → Phosphate + AMP + Phosphoenolpyruvate + H+  (cytosol)

3. ATP:pyruvate,orthophosphate phosphotransferase (rxn00151), EC 2.7.9.1
   PPi + AMP + Phosphoenolpyruvate → ATP + Phosphate + Pyruvate + H+  (cytosol)

4. Pyruvate:oxygen 2-oxidoreductase (phosphorylating) (rxn00152), EC 1.2.3.3
   O2 + Phosphate + Pyruvate + 2 H+ → CO2 + H2O2 + Acetylphosphate  (cytosol)

5. Acetyl-CoA:formate C-acetyltransferase (rxn00157), EC 2.3.1.54
   CoA + Pyruvate → Acetyl-CoA + Formate  (cytosol)

6. Acetyl-CoA hydrolase (rxn00170), EC 3.1.2.1
   H2O + Acetyl-CoA → CoA + Acetate + H+  (cytosol)

7. (S)-Malate:NADP+ oxidoreductase(oxaloacetate-decarboxylating) (rxn00161), EC 1.1.1.38, 1.1.1.39, 1.1.1.40, 4.1.1.3
   NADP + L-Malate ⇌ NADPH + CO2 + Pyruvate  (cytosol)

8. NTP:pyruvate O2-phosphotransferase (rxn01667), EC 2.7.1.40
   Phosphoenolpyruvate + NDP → Pyruvate + NTP  (cytosol)

9. Oxaloacetate carboxy-lyase (rxn00162), EC 4.1.1.3
   Oxaloacetate + H+ → CO2 + Pyruvate  (cytosol)

10. Acetyl adenylate:CoA ligase (AMP-forming) (rxn00176), EC 6.2.1.1
   CoA + Acetyl adenylate → AMP + Acetyl-CoA  (cytosol)

11. Acetate:CoA ligase (AMP-forming) (rxn00226), EC 6.2.1.1
   PPi + Acetyl adenylate → ATP + Acetate + H+  (cytosol)

12. S-(2-Hydroxyacyl)glutathione hydrolase (rxn01274), EC 3.1.2.6
   H2O + (R)-S-Lactoylglutathione → GSH + H+ + D-Lactate  (cytosol)

13. (R)-S-Lactoylglutathione methylglyoxal-lyase (isomerizing) (rxn01834), EC 4.4.1.5
   (R)-S-Lactoylglutathione → GSH + 2-Oxopropanal  (cytosol)